Starch and sucrose metabolism in Microbacterium foliorum DSM 12966
Subsystem of EMBL GEMs Microbacterium foliorum DSM 12966, a genome-scale metabolic model of Microbacterium foliorum DSM 12966. It holds 3 reactions and 4 genes.
The model file names no subsystems; reactions are grouped by the subsystem or pathway that their identifiers have in BiGG, VMH, KEGG or MetaCyc, so a group may be only a fragment of its pathway.

1. Beta-glucosidase (BGLA), EC 3.2.1.74
   H2O + Cellobiose -> 2 D-Glucose  (cytosol)
   Genes: DXT68_RS00880 or DXT68_RS13890

2. Alpha glucosidase (MALT), EC 3.2.1.20
   H2O + Maltose -> 2 D-Glucose  (cytosol)
   Genes: DXT68_RS02020

3. Maltose phosphorylase (MPL), EC 2.4.1.8
   Maltose + Phosphate -> D-Glucose + Beta D Glucose 1 phosphate  (cytosol)
   Genes: DXT68_RS12740